A KEGG organism pathway
Organism: Methanocaldococcus fervens (Prokaryotes > Archaea > Methanobacteriota > Methanocaldococcus)
The steps and any description are KEGG's general ones. This genome's genes are matched to them by orthology.

Reactions
3'-Phosphoadenylyl sulfate => Sulfite. Thioredoxin + 3'-Phosphoadenylyl sulfate <=> Thioredoxin disulfide + Sulfite + Adenosine 3',5'-bisphosphate (R02021, EC 1.8.4.8). Catalysed by phosphoadenosine phosphosulfate reductase: Mefer_0417.

Other genes on the map
Mefer_0146: ABC-type nitrate/sulfonate/bicarbonate transport system, periplasmic components [K15553]
Mefer_1306: binding-protein-dependent transport systems inner membrane component [K15554]
Mefer_1307: ABC transporter related [K15555; EC 7.6.2.14]

The pathway described above: Sulfur metabolism - Methanocaldococcus fervens
KEGG pathway mfe00920
Class: Metabolism > Energy metabolism
